A KEGG organism pathway
Organism: Thalassospira indica (Prokaryotes > Bacteria > Alphaproteobacteria > Thalassospira)
Projected from a reference pathway through KEGG orthologs, so not all of it need apply to this organism.
Only part of this genome's gene assignments is listed here.

[Genes]
  ribA (DY252_01690): GTP cyclohydrolase II [K01497; EC 3.5.4.25]
  DY252_17950: 3-deoxy-7-phosphoheptulonate synthase class II [K01626; EC 2.5.1.54]
  DY252_13235: anthranilate synthase component I [K01657; EC 4.1.3.27]
  DY252_13245: aminodeoxychorismate\/anthranilate synthase component II [K01658; EC 4.1.3.27]
  DY252_02275: long-chain fatty acid--CoA ligase [K01897; EC 6.2.1.3]
  DY252_04520: long-chain fatty acid--CoA ligase [K01897; EC 6.2.1.3]
  DY252_07320: long-chain fatty acid--CoA ligase [K01897; EC 6.2.1.3]
  DY252_07860: ABC transporter ATP-binding protein [K01995]
  DY252_14650: ABC transporter ATP-binding protein [K01995]
  DY252_18930: ATP-binding cassette domain-containing protein [K01995]
  DY252_19365: ABC transporter ATP-binding protein [K01995]
  DY252_07865: ABC transporter ATP-binding protein [K01996]
  DY252_12915: ABC transporter ATP-binding protein [K01996]
  DY252_19015: ABC transporter ATP-binding protein [K01996]
  DY252_19370: ATP-binding cassette domain-containing protein [K01996]
  livM (DY252_12925): high-affinity branched-chain amino acid ABC transporter permease LivM [K01998]
  DY252_04535: branched-chain amino acid ABC transporter substrate-binding protein [K01999]
  DY252_20635: ABC transporter ATP-binding protein [K02031]
  DY252_00185: ABC transporter substrate-binding protein [K02035]
  DY252_03875: ABC transporter substrate-binding protein [K02035]
  DY252_10455: ABC transporter ATP-binding protein [K02052]
  DY252_02165: extracellular solute-binding protein [K02055]
  secA (DY252_03765): preprotein translocase subunit SecA [K03070; EC 7.4.2.8]
  secB (DY252_01500): preprotein translocase subunit SecB [K03071]
  secE (DY252_08905): preprotein translocase subunit SecE [K03073]
  secG (DY252_13220): preprotein translocase subunit SecG [K03075]
  secY (DY252_09070): preprotein translocase subunit SecY [K03076]
  DY252_19945: signal recognition particle protein [K03106; EC 3.6.5.4]
  ftsY (DY252_18390): fused signal recognition particle receptor [K03110]
  yajC (DY252_12195): preprotein translocase subunit YajC [K03210]
  yidC (DY252_18415): YidC/Oxa1 family membrane protein insertase [K03217]
  trbL (DY252_07735): type IV secretion system protein TrbL [K07344]
  trbL (DY252_20935): type IV secretion system protein TrbL [K07344]
  ribD (DY252_12880): bifunctional diaminohydroxyphosphoribosylaminopyrimidine deaminase\/5-amino-6-(5-phosphoribosylamino)uracil reductase RibD [K11752; EC 3.5.4.26, 1.1.1.193]
  oppB (DY252_07125): oligopeptide transport system permease protein [K15581]
  oppC (DY252_07120): oligopeptide transport system permease protein [K15582]
  DY252_07115: ABC transporter ATP-binding protein [K15583]
  trbJ (DY252_07730): type IV secretion system protein TrbJ [K20266]
  trbJ (DY252_20945): type IV secretion system protein TrbJ [K20266]
  trbB (DY252_07710): P-type conjugative transfer ATPase TrbB [K20527; EC 7.4.2.8]
  trbB (DY252_20965): P-type conjugative transfer ATPase TrbB [K20527; EC 7.4.2.8]
  DY252_07725: conjugal transfer protein TrbE [K20530; EC 7.4.2.8]
  DY252_20950: conjugal transfer protein TrbE [K20530; EC 7.4.2.8]
  trbG (DY252_07745): type IV secretion system protein TrbG [K20532]
  trbG (DY252_20925): type IV secretion system protein TrbG [K20532]

The pathway described above: Quorum sensing - Thalassospira indica
KEGG pathway tii02024
Class: Cellular Processes > Cellular community - prokaryotes
